Pathway: Galactose metabolism - Spiroplasma platyhelix
KEGG pathway splt00052
Organism: Spiroplasma platyhelix (Prokaryotes > Bacteria > Mycoplasmatota > Spiroplasma)
Genes are placed on KEGG's reference pathway by orthology. The organism may not use every step.
Class: Metabolism > Carbohydrate metabolism

Reactions:
D-Tagatose 6-phosphate <=> D-Tagatose 1,6-bisphosphate. D-Tagatose 6-phosphate + ATP <=> D-Tagatose 1,6-bisphosphate + ADP (R03236, EC 2.7.1.11). Catalysed by 6-phosphofructokinase 1: pfkA (SPLAT_v1c01670).
D-Tagatose 6-phosphate <=> D-Tagatose 1,6-bisphosphate. CTP + D-Tagatose 6-phosphate <=> CDP + D-Tagatose 1,6-bisphosphate (R03237, EC 2.7.1.11). Catalysed by 6-phosphofructokinase 1: pfkA.
D-Tagatose 6-phosphate <=> D-Tagatose 1,6-bisphosphate. UTP + D-Tagatose 6-phosphate <=> UDP + D-Tagatose 1,6-bisphosphate (R03238, EC 2.7.1.11). Catalysed by 6-phosphofructokinase 1: pfkA.
D-Tagatose 6-phosphate <=> D-Tagatose 1,6-bisphosphate. ITP + D-Tagatose 6-phosphate <=> IDP + D-Tagatose 1,6-bisphosphate (R03239, EC 2.7.1.11). Catalysed by 6-phosphofructokinase 1: pfkA.
D-Glucose 1-phosphate <=> alpha-D-Glucose 6-phosphate (R00959, EC 5.4.2.2). Catalysed by phosphoglucomutase: manB (SPLAT_v1c05520); phosphomannomutase / phosphoglucomutase: SPLAT_v1c04980.
